Tyrosine metabolism in Glaciecola punicea ACAM 611
Subsystem of EMBL GEMs Glaciecola punicea ACAM 611, a genome-scale metabolic model of Glaciecola punicea ACAM 611. It holds 6 reactions and 3 genes.
The model file names no subsystems; reactions are grouped by the subsystem or pathway that their identifiers have in BiGG, VMH, KEGG or MetaCyc, so a group may be only a fragment of its pathway.

- 3-(4-Hydroxyphenyl)pyruvate + O2 => CO2 + Homogentisate in the cytosol. 4 Hydroxyphenylpyruvateoxygen oxidoreductase (EC 1.13.11.27), encoded by WP_006005760.1.
- O2 + Homogentisate => H+ + 4 Maleylacetoacetate in the cytosol. Homogentisateoxygen 1 2 oxidoreductase  decyclizing (EC 1.13.11.5), no gene assigned.
- 4 Maleylacetoacetate => 4 Fumarylacetoacetate in the cytosol. Maleylacetoacetate isomerase (EC 5.2.1.2), encoded by WP_006004826.1.
- H2O + 4 Fumarylacetoacetate => Acetoacetate + Fumarate + H+ in the cytosol. Fumarylacetoacetase (EC 3.7.1.2), no gene assigned.
- 2-Hydroxyhepta-2-4-dienedioate <=> 2-Oxohept-3-ene-1,7-dioate in the cytosol. 2-hydroxyhepta-2,4-diene-1,7-dioate isomerase, encoded by WP_006006354.1.
- H2O + 2-Oxohept-3-ene-1,7-dioate => 2,4-Dihydroxyhept-2-enedioate in the cytosol. 2-oxo-hept-3-ene-1,7-dioate hydratase (EC 4.2.1.-), no gene assigned.

Genes: WP_006005760.1, WP_006006354.1, WP_006004826.1